L-homocysteine biosynthesis in Penicillium camemberti FM 013

Class: Amino-acid biosynthesis. Proteins placed by automatic annotation (unreviewed entries).

Sub-pathway: L-homocysteine from S-adenosyl-L-homocysteine
Step 1 of 1: adenosylhomocysteinase (EC 3.13.2.1). Genes: PCAMFM013_S003g000208 (A0A0G4NZC8)
  S-adenosyl-L-homocysteine + H2O = L-homocysteine + adenosine [RHEA:21708]
